L-arginine biosynthesis in Desulfovibrio litoralis DSM 11393

Class: Amino-acid biosynthesis. Proteins placed by automatic annotation (unreviewed entries).

Sub-pathway: N(2)-acetyl-L-ornithine from L-glutamate
Step 1 of 4: amino-acid N-acetyltransferase (EC 2.3.1.1); glutamate N-acetyltransferase (EC 2.3.1.35). Genes: argJ (SAMN02745728_01767, A0A1M7TA90)
  L-glutamate + acetyl-CoA = N-acetyl-L-glutamate + CoA + H(+) [RHEA:24292]
  N(2)-acetyl-L-ornithine + L-glutamate = N-acetyl-L-glutamate + L-ornithine [RHEA:15349]
Step 2 of 4: acetylglutamate kinase (EC 2.7.2.8). Genes: argB (SAMN02745728_01142, A0A1M7SQ72)
  N-acetyl-L-glutamate + ATP = N-acetyl-L-glutamyl 5-phosphate + ADP [RHEA:14629]
Step 3 of 4: N-acetyl-gamma-glutamyl-phosphate reductase (EC 1.2.1.38). Genes: argC (SAMN02745728_00131, A0A1M7RTA0)
  N-acetyl-L-glutamate 5-semialdehyde + phosphate + NADP(+) = N-acetyl-L-glutamyl 5-phosphate + NADPH + H(+) [RHEA:21588]
Step 4 of 4: acetylornithine transaminase (EC 2.6.1.11). Genes: argD (SAMN02745728_00973, A0A1M7SL11)
  N(2)-acetyl-L-ornithine + 2-oxoglutarate = N-acetyl-L-glutamate 5-semialdehyde + L-glutamate [RHEA:18049]

Sub-pathway: carbamoyl phosphate from bicarbonate
Step 1 of 1: carbamoyl-phosphate synthase (glutamine-hydrolyzing) (EC 6.3.5.5); carbamoyl-phosphate synthase (ammonia) (EC 6.3.4.16). Genes: carB (SAMN02745728_00728, A0A1M7SBI8)
  hydrogencarbonate + L-glutamine + 2 ATP + H2O = carbamoyl phosphate + L-glutamate + 2 ADP + phosphate + 2 H(+) [RHEA:18633]
  hydrogencarbonate + NH4(+) + 2 ATP = carbamoyl phosphate + 2 ADP + phosphate + 2 H(+) [RHEA:18029]

Sub-pathway: L-arginine from L-ornithine and carbamoyl phosphate
Step 2 of 3: argininosuccinate synthase (EC 6.3.4.5). Genes: argG (SAMN02745728_00905, A0A1M7SG40)
  L-citrulline + L-aspartate + ATP = 2-(N(omega)-L-arginino)succinate + AMP + diphosphate + H(+) [RHEA:10932]
Step 3 of 3: argininosuccinate lyase (EC 4.3.2.1). Genes: argH (SAMN02745728_00601, A0A1M7S8B2)
  2-(N(omega)-L-arginino)succinate = fumarate + L-arginine [RHEA:24020]
